MapMan bin: Multi-process regulation > phosphatidylinositol and inositol phosphate system > degradation > myo-inositol-1-phosphate phosphatase
Species: Zoysia japonica ssp. nagirizaki
Database: MapMan bin assignment (PLAZA 5.0)
Identifier: 27.5.2.1
Parent bin: Multi-process regulation > phosphatidylinositol and inositol phosphate system > degradation

Genes assigned to this bin (1):
- Zjn_sc00019.1.g00610.1.sm.mkhc
